Organism: Rattus norvegicus (translated from human by orthology)

Regulation collected from pathway and interaction resources:
1. Signalling regulators without a cited paper, each acts on [this gene product]: A6J4J4 [SPIKE]
2. A6HC66 regulates transcription of [this gene product] [HTRIdb; PMID 19828020]
3. Foxp3 regulates transcription of [this gene product] [HTRIdb; PMID 20554955]
4. Binding partners, no direction known: App [HINT, InnateDB; PMID 21244100, 21832049]

Target: Ppan
Identifier: Q5FVQ2